Phospholipid biosynthesis in Frigidibacter mobilis cai42

Genome GCF_001620265.1 (Alphaproteobacteria); 5 of 8 orthologous groups present.

- PlsC, 1-acyl-sn-glycerol-3-phosphate acyltransferase (COG0204; EC 2.3.1.51): AKL17_RS00795 (WP_166506962.1, 243 aa), AKL17_RS08525 (WP_066812312.1, 276 aa)
- CdsA, CDP-diglyceride synthetase (COG0575; EC 2.7.7.41): AKL17_RS09055 (WP_066812730.1, 294 aa)
- PgsA, Phosphatidylglycerophosphate synthase (COG0558; EC 2.7.8.5): AKL17_RS03830 (WP_066809919.1, 207 aa)
- PgpA, Phosphatidylglycerophosphatase A (COG1267; EC 3.1.3.27): AKL17_RS09800 (WP_084739583.1, 187 aa)
- PgpB, Membrane-associated phospholipid phosphatase (COG0671; EC 3.1.3.27): AKL17_RS02505 (WP_066809464.1, 234 aa)
Not found in this genome: PlsB (COG2937), Cls (COG1502), Psd (COG0688)
